Tyrosine Biosynthesis (PW327589)

Organism: Trabulsiella guamensis ATCC 49490
Category: Metabolic
Propagated by homology from PW000806

Summary:
Tyrosine is one of the amino acid used in protein synthesis. The tyrosine biosynthesis pathways is connected with the chorismate biosynthesis pathway. Chorismate biosynthesis produce the chorismate, which can further be converted to prephenate by T-protein. Combined with cofactor, NAD, prephenate has been further converted to 4-Hydroxyphenylpyruvic acid by T-protein with generated NADH and carbon dioxide. Tyrosine aminotransferase catalyzes 4-Hydroxyphenylpyruvic acid to tyrosine, and also converts glutamic acid to oxoglutaric acid. Tyrosine will be further catalyzed into various molecules such as 2-iminoacetate, p-Cresol, 5'Deoxyadenosine and L-Methionine; or it will be exported from cell via the lysine exporter.

Compounds and other labels in the diagram:
2-iminoacetate; 4-Hydroxyphenylpyruvic acid; 5'-Deoxyadenosine; Carbon dioxide; Chorismate; Hydrogen Ion; L-Glutamic acid; L-Methionine; L-Tyrosine; NAD; NADH; NADP; NADPH; O-Phosphotyrosine; Oxoglutaric acid; p-Cresol; Phosphate; Prephenate; S-Adenosylmethionine; Water